Tricarboxylic acid cycle in Thalassospira xianhensis MCCC 1A02616

Class: Carbohydrate metabolism. Proteins placed by automatic annotation (unreviewed entries).

Sub-pathway: isocitrate from oxaloacetate
Step 1 of 2: citrate synthase (unknown stereospecificity) (EC 2.3.3.16); citrate (Si)-synthase (EC 2.3.3.1). Genes: gltA (TH5_05310, A0A367UF51)
  oxaloacetate + acetyl-CoA + H2O = citrate + CoA + H(+) [RHEA:16845]
Step 2 of 2: aconitate hydratase (EC 4.2.1.3); 2-methylisocitrate dehydratase (EC 4.2.1.99). Genes: TH5_02535 (A0A367UG47)
  citrate = D-threo-isocitrate [RHEA:10336]
  (2S,3R)-3-hydroxybutane-1,2,3-tricarboxylate = 2-methyl-cis-aconitate + H2O [RHEA:17941]

Sub-pathway: succinate from succinyl-CoA (ligase route)
Step 1 of 1: succinate--CoA ligase (ADP-forming) (EC 6.2.1.5); succinate--CoA ligase (GDP-forming) (EC 6.2.1.4). Genes: sucD (TH5_14830, A0A367UBG8)
  succinate + ATP + CoA = succinyl-CoA + ADP + phosphate [RHEA:17661]
  GTP + succinate + CoA = succinyl-CoA + GDP + phosphate [RHEA:22120]
Step 1 of 1: succinate--CoA ligase (ADP-forming) (EC 6.2.1.5); succinate--CoA ligase (GDP-forming) (EC 6.2.1.4); malate--CoA ligase (EC 6.2.1.9). Genes: sucC (TH5_14825, A0A367UAX5)
  succinate + ATP + CoA = succinyl-CoA + ADP + phosphate [RHEA:17661]
  GTP + succinate + CoA = succinyl-CoA + GDP + phosphate [RHEA:22120]
  (S)-malate + ATP + CoA = (S)-malyl-CoA + ADP + phosphate [RHEA:26193]

Sub-pathway: fumarate from succinate (eukaryal route)
Step 1 of 1: succinate dehydrogenase (EC 1.3.5.1). Genes: TH5_18295 (A0A367UAF8), TH5_18290 (A0A367UCC5)
  a quinone + succinate = fumarate + a quinol [RHEA:40523]

Sub-pathway: (S)-malate from fumarate
Step 1 of 1: fumarate hydratase (EC 4.2.1.2). Genes: fumC (TH5_13825, A0A367UAY0)
  (S)-malate = fumarate + H2O [RHEA:12460]

Not placed at a step:
Other members. Genes: TH5_23525 (A0A367U6W0), TH5_19120 (A0A367UB58), TH5_18300 (A0A367UBR2)
